# Staphylococcus aureus NRS70

Carbohydrate-active enzymes of this genome, by CAZy family (locus or protein name [GenBank protein]).
Taxonomy ID: 1280
Lineage: cellular organisms; Bacteria; Bacillati; Bacillota; Bacilli; Caryophanales; Staphylococcaceae; Staphylococcus
Glycoside Hydrolases (GH) in 13 proteins; GlycosylTransferases (GT) in 23 proteins; Polysaccharide Lyases (PL) in 1 proteins; Carbohydrate Esterases (CE) in 2 proteins; Carbohydrate-Binding Modules (CBM) in 6 proteins

GH1 (2): RK67_002960 [AUU77648.1]; RK67_007275 (LacG) [AUU78440.1]
GH13 (2): RK67_001955 (TreC) [AUU77459.1]; RK67_011255 [AUU79141.1]
GH32 (1): RK67_008180 [AUU78599.1]
GH73 (4): RK67_009835 [AUU78870.1]; RK67_013745 [AUU79604.1]; RK67_004700 [AUU77969.1]; RK67_006650 [AUU79801.1]
GH170 (1): RK67_003365 [AUU79772.1]
GHnc (3): RK67_005180 [AUU78054.1]; RK67_008635 [AUU78687.1]; RK67_007840 [AUU78540.1]
GT2 (6): RK67_000645 [AUU77225.1]; RK67_000975 [AUU77291.1]; RK67_008395 [AUU78640.1]; RK67_004590 (PgaC) [AUU77947.1]; RK67_005210 [AUU78059.1]; RK67_003005 [AUU77656.1]
GT4 (8): RK67_004680 (GtfA) [AUU77965.1]; RK67_003670 [AUU77782.1]; RK67_001370 [AUU77363.1]; RK67_013840 (fragment) [AUU79623.1]; RK67_003515 [AUU77751.1]; RK67_001375 [AUU77364.1]; RK67_003530 [AUU77754.1]; RK67_011520 (BshA) [AUU79192.1]
GT8 (1): RK67_004685 (GtfB) [AUU77966.1]
GT26 (1): RK67_000995 [AUU77295.1]
GT28 (2): RK67_011735 [AUU79233.1]; RK67_013950 [AUU79641.1]
GT51 (3): RK67_010070 [AUU78916.1]; RK67_009110 [AUU78772.1]; RK67_011560 [AUU79200.1]
GT119 (2): RK67_013430 [AUU79544.1]; RK67_007910 [AUU78553.1]
PL8 (1): RK67_007205 [AUU78427.1]
CE4 (1): RK67_004580 (IcaB) [AUU77945.1]
CE9 (1): RK67_000660 (NagA) [AUU77228.1]
CBM50 (4): RK67_011390 [AUU79168.1]; RK67_012685 [AUU79409.1]; RK67_000350 [AUU77167.1]; RK67_003775 (SpA) [AUU77802.1]
CBM50+CBM50 (1): RK67_000845 [AUU77265.1]
CBM50+CBM50+CBM50 (1): RK67_002010 [AUU77469.1]